Organism: Varunaivibrio sulfuroxidans. Proteins placed by automatic annotation (unreviewed entries).

Sub-pathway: L-homocysteine from S-adenosyl-L-homocysteine
Step 1 of 1: adenosylhomocysteinase (EC 3.13.2.1). Genes: ahcY (EDD55_10759, A0A4R3JAI1)
  S-adenosyl-L-homocysteine + H2O = L-homocysteine + adenosine [RHEA:21708]

Pathway: L-homocysteine biosynthesis (amino-acid biosynthesis) in Varunaivibrio sulfuroxidans.
